Isopentenyl diphosphate biosynthesis via DXP pathway in Acrocarpospora macrocephala

Class: Isoprenoid biosynthesis. Proteins placed by automatic annotation (unreviewed entries).

Sub-pathway: isopentenyl diphosphate from 1-deoxy-D-xylulose 5-phosphate
Step 1 of 6: 1-deoxy-D-xylulose-5-phosphate reductoisomerase (EC 1.1.1.267). Genes: dxr (Amac_052200, A0A5M3WYV3)
  2-C-methyl-D-erythritol 4-phosphate + NADP(+) = 1-deoxy-D-xylulose 5-phosphate + NADPH + H(+) [RHEA:13717]
Step 2 of 6: 2-C-methyl-D-erythritol 4-phosphate cytidylyltransferase (EC 2.7.7.60). Genes: ispD (Amac_101630, A0A5M3X480)
  2-C-methyl-D-erythritol 4-phosphate + CTP + H(+) = 4-CDP-2-C-methyl-D-erythritol + diphosphate [RHEA:13429]
Step 3 of 6: 4-(cytidine 5'-diphospho)-2-C-methyl-D-erythritol kinase (EC 2.7.1.148). Genes: ispE (Amac_069960, A0A5M3WZR6)
  4-CDP-2-C-methyl-D-erythritol + ATP = 4-CDP-2-C-methyl-D-erythritol 2-phosphate + ADP + H(+) [RHEA:18437]
Step 4 of 6: 2-C-methyl-D-erythritol 2,4-cyclodiphosphate synthase (EC 4.6.1.12). Genes: ispF (Amac_036570, A0A5M3WNF1)
  4-CDP-2-C-methyl-D-erythritol 2-phosphate = 2-C-methyl-D-erythritol 2,4-cyclic diphosphate + CMP [RHEA:23864]
Step 5 of 6: (E)-4-hydroxy-3-methylbut-2-enyl-diphosphate synthase (flavodoxin) (EC 1.17.7.3). Genes: ispG1 (Amac_052210, A0A5M3WRW4)
  (2E)-4-hydroxy-3-methylbut-2-enyl diphosphate + oxidized [flavodoxin] + H2O + 2 H(+) = 2-C-methyl-D-erythritol 2,4-cyclic diphosphate + reduced [flavodoxin] [RHEA:43604]
Step 6 of 6: 4-hydroxy-3-methylbut-2-enyl diphosphate reductase (EC 1.17.7.4). Genes: ispH (Amac_028390, A0A5M3WR60)
  dimethylallyl diphosphate + 2 oxidized [2Fe-2S]-[ferredoxin] + H2O = (2E)-4-hydroxy-3-methylbut-2-enyl diphosphate + 2 reduced [2Fe-2S]-[ferredoxin] + 2 H(+) [RHEA:24825]
  isopentenyl diphosphate + 2 oxidized [2Fe-2S]-[ferredoxin] + H2O = (2E)-4-hydroxy-3-methylbut-2-enyl diphosphate + 2 reduced [2Fe-2S]-[ferredoxin] + 2 H(+) [RHEA:24488]
